Organism: Spirodela polyrhiza
Source: MapMan bin assignment (PLAZA 5.0)

Genes assigned to this bin (1):
- Spipo0G0116300

MapMan bin: Cell wall organisation > hemicellulose > heteromannan > biosynthesis > galactoglucomannan galactosyltransferase (MUCI10)
Identifier: 21.2.3.1.3
Parent bin: Cell wall organisation > hemicellulose > heteromannan > biosynthesis
